L-tryptophan degradation via kynurenine pathway in Sutcliffiella cohnii

Class: Amino-acid degradation. Proteins placed by automatic annotation (unreviewed entries).

Sub-pathway: L-kynurenine from L-tryptophan
Step 1 of 2: tryptophan 2,3-dioxygenase (EC 1.13.11.11). Genes: kynA (BC6307_07705, A0A223KNU3)
  L-tryptophan + O2 = N-formyl-L-kynurenine [RHEA:24536]
Step 2 of 2: arylformamidase (EC 3.5.1.9). Genes: kynB (BC6307_07710, A0A223KNW4)
  N-formyl-L-kynurenine + H2O = L-kynurenine + formate + H(+) [RHEA:13009]
